# Amino acid metabolism > biosynthesis > aspartate family > aspartate-derived amino acids

Organism: Brassica oleracea
Source: MapMan bin assignment (PLAZA 5.0)

Amino acid metabolism > biosynthesis > aspartate family > aspartate-derived amino acids > aspartate kinase (4):
- BolC2t06545H
- BolC2t07754H
- BolC3t13242H
- BolC9t59219H

Amino acid metabolism > biosynthesis > aspartate family > aspartate-derived amino acids > aspartate-semialdehyde dehydrogenase (3):
BolC5t30019H BolC8t49319H BolC8t52095H

Amino acid metabolism > biosynthesis > aspartate family > aspartate-derived amino acids > lysine (15):
BolC6t37342H, BolC3t18958H, BolC3t13114H, BolC3t15285H, BolC3t18959H, BolC4t22264H, BolC8t50494H, BolC4t28586H, BolC3t20939H, BolC4t24720H, BolC4t22652H, BolC4t28662H, BolC9t59326H, BolC8t51171H, BolC5t30247H

Amino acid metabolism > biosynthesis > aspartate family > aspartate-derived amino acids > bifunctional homoserine dehydrogenase and aspartate kinase (3):
BolC5t31779H, BolC1t01351H, BolC1t01354H

Amino acid metabolism > biosynthesis > aspartate family > aspartate-derived amino acids > homoserine kinase (3):
BolC3t18081H, BolC7t41016H, BolC9t54222H

Amino acid metabolism > biosynthesis > aspartate family > aspartate-derived amino acids > methionine (27):
BolC5t32780H, BolC3t13487H, BolC4t24529H, BolC3t20826H, BolC7t41385H, BolC4t25094H, BolC9t57268H, BolC8t50852H, BolC9t58753H, BolC3t19986H, BolC1t02784H, BolC8t51372H, BolC9t58371H, BolC2t10470H, BolC6t35561H, BolC5t34982H, BolC3t16244H, BolC7t44026H, BolC2t06698H, BolC9t55505H, BolC2t08245H, BolC7t46771H, BolC3t13662H, BolC2t07923H, BolC5t35117H,
BolC2t06855H, BolC3t16328H

Amino acid metabolism > biosynthesis > aspartate family > aspartate-derived amino acids > threonine (4):
BolC1t00924H, BolC2t09082H, BolC3t21220H, BolC9t54359H

Amino acid metabolism > biosynthesis > aspartate family > aspartate-derived amino acids > isoleucine (30):
BolC1t04332H BolC3t17345H BolC4t27619H BolC5t29574H BolC6t35625H BolC4t24956H BolC8t50083H BolC9t54645H BolC8t48969H BolC4t23087H BolC5t29575H BolC7t41694H BolC1t03890H BolC3t17351H BolC1t04330H BolC1t03114H BolC8t52449H BolC5t33114H BolC4t23345H BolC2t08304H BolC3t21260H BolC1t03003H BolC3t14478H BolC3t21259H BolC2t06747H
BolC5t33230H BolC8t50992H BolC6t37717H BolC7t44058H BolC8t48968H

Identifier: 4.1.2.2
Parent bin: Amino acid metabolism > biosynthesis > aspartate family
Child terms with annotated genes: Amino acid metabolism > biosynthesis > aspartate family > aspartate-derived amino acids > aspartate kinase (4); Amino acid metabolism > biosynthesis > aspartate family > aspartate-derived amino acids > aspartate-semialdehyde dehydrogenase (3); Amino acid metabolism > biosynthesis > aspartate family > aspartate-derived amino acids > lysine (15); Amino acid metabolism > biosynthesis > aspartate family > aspartate-derived amino acids > bifunctional homoserine dehydrogenase and aspartate kinase (3); Amino acid metabolism > biosynthesis > aspartate family > aspartate-derived amino acids > homoserine kinase (3); Amino acid metabolism > biosynthesis > aspartate family > aspartate-derived amino acids > methionine (27); Amino acid metabolism > biosynthesis > aspartate family > aspartate-derived amino acids > threonine (4); Amino acid metabolism > biosynthesis > aspartate family > aspartate-derived amino acids > isoleucine (30)
